Gluconeogenesis in Amblyomma parvum

Class: Carbohydrate biosynthesis. Proteins placed by automatic annotation (unreviewed entries).

Member: fructose-bisphosphatase (EC 3.1.3.11). Genes: A0A023FVL3
  beta-D-fructose 1,6-bisphosphate + H2O = beta-D-fructose 6-phosphate + phosphate [RHEA:11064]
Member: triose-phosphate isomerase (EC 5.3.1.1). Genes: A0A023FUT8
  D-glyceraldehyde 3-phosphate = dihydroxyacetone phosphate [RHEA:18585]
Other members. Genes: A0A023FWU3
